Lysosome - Tachysurus fulvidraco (yellow catfish)
KEGG pathway tfd04142
Organism: Tachysurus fulvidraco (yellow catfish) (Eukaryotes > Animals > Fishes > Siluriformes)
The steps and any description are KEGG's general ones. This genome's genes are matched to them by orthology.
Class: Cellular Processes > Transport and catabolism

Genes
  pikfyve (113655456): 1-phosphatidylinositol 3-phosphate 5-kinase isoform X1 [K00921; EC 2.7.1.150]
  lipf (113637170): lysosomal acid lipase/cholesteryl ester hydrolase [K01052; EC 3.1.1.13]
  ppt2a.2 (113642699): palmitoyl-protein thioesterase [K01074; EC 3.1.2.22]
  ppt2b (113656574): palmitoyl-protein thioesterase [K01074; EC 3.1.2.22]
  ppt1 (113661389): palmitoyl-protein thioesterase [K01074; EC 3.1.2.22]
  nagpa (113644738): N-acetylglucosamine-1-phosphodiester alpha-N-acetylglucosaminidase [K01125; EC 3.1.4.45]
  galns (113634223): N-acetylgalactosamine-6-sulfatase [K01132; EC 3.1.6.4]
  arsa (113652305): arylsulfatase A [K01134; EC 3.1.6.8]
  113638612: arylsulfatase B [K01135; EC 3.1.6.12]
  ids (113647772): iduronate 2-sulfatase [K01136; EC 3.1.6.13]
  gnsb (113638427): N-acetylglucosamine-6-sulfatase [K01137; EC 3.1.6.14]
  gnsa (113645947): N-acetylglucosamine-6-sulfatase [K01137; EC 3.1.6.14]
  dnase2 (113649708): deoxyribonuclease II [K01158; EC 3.1.22.1]
  dnase2b (113651605): deoxyribonuclease II [K01158; EC 3.1.22.1]
  neu1 (113634762): sialidase-1 [K01186; EC 3.2.1.18]
  manba (113644993): beta-mannosidase [K01192; EC 3.2.1.25]
  gusb (113637231): beta-glucuronidase [K01195; EC 3.2.1.31]
  hyal3 (113634326): hyaluronidase-3 isoform X1 [K01197; EC 3.2.1.35]
  si:dkey-72l14.3 (113634832): glyco_hydro_56 domain-containing protein [K01197; EC 3.2.1.35]
  hyal2b (113637048): hyaluronidase-2 [K01197; EC 3.2.1.35]
  hyal2a (113643050): hyaluronidase-2 [K01197; EC 3.2.1.35]
  hyal1 (113643051): hyaluronidase-1 [K01197; EC 3.2.1.35]
  113659914: hyaluronidase PH-20-like isoform X1 [K01197; EC 3.2.1.35]
  113659933: hyaluronidase PH-20-like [K01197; EC 3.2.1.35]
  113659956: hyaluronidase-4 [K01197; EC 3.2.1.35]
  113660151: hyaluronidase PH-20-like [K01197; EC 3.2.1.35]
  gba1 (113644288): glucosylceramidase [K01201; EC 3.2.1.45]
  galca (113648311): galactosylceramidase [K01202; EC 3.2.1.46]
  galcb (113651188): galactosylceramidase [K01202; EC 3.2.1.46]
  naga (113645809): alpha-N-acetylgalactosaminidase [K01204; EC 3.2.1.49]
  naglu (113659048): alpha-N-acetylglucosaminidase [K01205; EC 3.2.1.50]
  fuca2 (113659432): alpha-L-fucosidase [K01206; EC 3.2.1.51]
  fuca1.2 (113661478): alpha-L-fucosidase [K01206; EC 3.2.1.51]
  idua (113656751): L-iduronidase [K01217; EC 3.2.1.76]
  ctsc (113637939): dipeptidyl peptidase 1 [K01275; EC 3.4.14.1]
  tpp1 (113659646): tripeptidyl-peptidase 1 isoform X1 [K01279; EC 3.4.14.9]
  ctsba (113651110): cathepsin B isoform X1 [K01363; EC 3.4.22.1]
  ctsla (113637690): cathepsin La [K01365; EC 3.4.22.15]
  113640578: procathepsin L-like isoform X1 [K01365; EC 3.4.22.15]
  113640580: procathepsin L-like [K01365; EC 3.4.22.15]
  cts12 (113657883): procathepsin L [K01365; EC 3.4.22.15]
  ctsh (113663684): pro-cathepsin H [K01366; EC 3.4.22.16]
  113634015: cathepsin S-like isoform X1 [K01368; EC 3.4.22.27]
  113642169: cathepsin S-like [K01368; EC 3.4.22.27]
  113644583: cathepsin S-like [K01368; EC 3.4.22.27]
  ctss1 (113647392): cathepsin S, ortholog 1 isoform X1 [K01368; EC 3.4.22.27]
  125145725: cathepsin S-like [K01368; EC 3.4.22.27]
  113649214: legumain-like [K01369; EC 3.4.22.34]
  113649218: legumain-like [K01369; EC 3.4.22.34]
  113649221: legumain-like [K01369; EC 3.4.22.34]
  113652129: legumain-like isoform X1 [K01369; EC 3.4.22.34]
  113652132: legumain-like [K01369; EC 3.4.22.34]
  113652133: legumain-like isoform X2 [K01369; EC 3.4.22.34]
  113652135: legumain-like [K01369; EC 3.4.22.34]
  113652239: legumain-like [K01369; EC 3.4.22.34]
  lgmn (113655988): legumain [K01369; EC 3.4.22.34]
  113656962: legumain-like isoform X1 [K01369; EC 3.4.22.34]
  125146148: legumain-like [K01369; EC 3.4.22.34]
  ctsk (113644778): cathepsin K [K01371; EC 3.4.22.38]
  ctsf (113635775): cathepsin F [K01373; EC 3.4.22.41]
  ctso (113655021): cathepsin O isoform X1 [K01374; EC 3.4.22.42]
  napsa (113640126): napsin-A [K01379; EC 3.4.23.5]
  ctsd (113652590): cathepsin D isoform X1 [K01379; EC 3.4.23.5]
  nots (113645810): nothepsin [K01382; EC 3.4.23.34]
  aga (113655020): N4-(beta-N-acetylglucosaminyl)-L-asparaginase [K01444; EC 3.5.1.26]
  zgc:153169 (113661062): N4-(beta-N-acetylglucosaminyl)-L-asparaginase [K01444; EC 3.5.1.26]
  sgsh (113651888): N-sulfoglucosamine sulfohydrolase [K01565; EC 3.10.1.1]
  atp6v1h (113657432): V-type H+-transporting ATPase subunit H [K02144]
  atp6v1ab (113661674): V-type H+-transporting ATPase subunit A [K02145; EC 7.1.2.2]
  atp6v0d1 (113636819): V-type H+-transporting ATPase subunit d [K02146]
  atp6v1b2a (113640487): V-type H+-transporting ATPase subunit B [K02147]
  atp6v1b2b (113640864): V-type H+-transporting ATPase subunit B [K02147]
  atp6v1c1b (113634752): V-type H+-transporting ATPase subunit C [K02148]
  atp6v1c1a (113658467): V-type H+-transporting ATPase subunit C [K02148]
  atp6v1c2 (113659708): V-type H+-transporting ATPase subunit C [K02148]
  atp6v1d (113655691): V-type H+-transporting ATPase subunit D [K02149]
  atp6v1e1a (113636036): V-type H+-transporting ATPase subunit E [K02150]
  atp6v1e1b (113647423): V-type H+-transporting ATPase subunit E [K02150]
  atp6v1f (113645446): V-type H+-transporting ATPase subunit F [K02151]
  atp6v1g1 (113641821): V-type H+-transporting ATPase subunit G [K02152]
  atp6v0e2 (113640407): V-type H+-transporting ATPase subunit e [K02153]
  atp6v0e1 (113660237): V-type H+-transporting ATPase subunit e [K02153]
  atp6v0a1a (113641160): V-type H+-transporting ATPase subunit a [K02154]
  tcirg1b (113647767): V-type H+-transporting ATPase subunit a [K02154]
  atp6v0a2b (113657378): V-type H+-transporting ATPase subunit a [K02154]
  si:ch73-173p19.2 (113660091): V-type H+-transporting ATPase subunit a [K02154]
  atp6v0a2a (113661304): V-type H+-transporting ATPase subunit a [K02154]
  atp6v0a1b (113662444): V-type H+-transporting ATPase subunit a [K02154]
  atp6v0ca (113638125): V-type H+-transporting ATPase 16kDa proteolipid subunit [K02155]
  atp6v0cb (113649829): V-type H+-transporting ATPase 16kDa proteolipid subunit [K02155]
  atp6v0b (113634510): V-type H+-transporting ATPase 21kDa proteolipid subunit [K03661]
  atp6ap1b (113641679): V-type H+-transporting ATPase S1 subunit [K03662]
  atp6ap1a (113650922): V-type H+-transporting ATPase S1 subunit [K03662]
  lamtor3 (113645033): ragulator complex protein LAMTOR3 [K04370]
  clta (113635351): clathrin light chain A isoform X2 [K04644]
  cltb (113637445): clathrin light chain B isoform X1 [K04645]
  cltcb (113658899): clathrin, heavy chain b (Hc) isoform X1 [K04646]
  mcoln1a (113648665): mucolipin 1 [K04992]
  mcoln1b (113650477): mucolipin 1 [K04992]
  mcoln2 (113658954): mucolipin 2 [K04993]
  mcoln3b (113639201): mucolipin 3 [K04994]
  113640177: mucolipin 3 [K04994]
  clcn7 (113649203): H(+)\/Cl(-) exchange transporter 7 isoform X1 [K05016]
  tlr3 (113635485): toll-like receptor 3 [K05401]
  tlr7 (113642083): toll-like receptor 7 [K05404]
  abca2 (113653398): ATP-binding cassette sub-family A member 2 isoform X1 [K05642]
  abca5 (113662608): ATP-binding cassette sub-family A member 5 [K05648]
  abcb9 (113638984): ATP-binding cassette sub-family B member 9 isoform X1 [K05656]
  pla2g15 (113635894): group XV phospholipase A2 [K06129; EC 3.1.1.5]
  cd63 (113635261): CD63 antigen [K06497]
  cd68 (113657532): macrosialin [K06501]
  lamp1a (113648700): lysosome-associated membrane glycoprotein 1a [K06528]
  lamp1b (113655469): lysosome-associated membrane glycoprotein 1b [K06528]
  cd164 (113643376): sialomucin core protein 24 [K06546]
  lamp3 (113650393): lysosome-associated membrane glycoprotein 3 [K06562]
  igf2r (113648305): cation-independent mannose-6-phosphate receptor [K06564]
  mtor (113655886): serine\/threonine-protein kinase mTOR isoform X2 [K07203; EC 2.7.11.1]
  rptor (113656870): regulatory-associated protein of mTOR isoform X1 [K07204]
  113642822: ras-related protein rab7 [K07897; EC 3.6.5.2]
  rab7b (113646486): ras-related protein Rab-7b [K07897; EC 3.6.5.2]
  rab7a (113648578): ras-related protein Rab-7a [K07897; EC 3.6.5.2]
  arl8ba (113643017): ADP-ribosylation factor-like protein 8B-A [K07955]
  arl8bb (113647172): ADP-ribosylation factor-like 8Bb [K07955]
  arl8a (113648684): ADP-ribosylation factor-like protein 8A isoform X2 [K07955]
  125139370: ADP-ribosylation factor-like protein 8A [K07955]
  113645939: solute carrier family 2, facilitated glucose transporter member 6 [K08144]
  gnptab (113653994): UDP-N-acetylglucosamine-lysosomal-enzyme [K08239; EC 2.7.8.17]
  mlst8 (113637095): target of rapamycin complex subunit lst8 [K08266]
  bloc1s4 (113658984): biogenesis of lysosome-related organelles complex 1 subunit 4 [K08366]
  stx17 (113661566): syntaxin-17 isoform X1 [K08491]
  snap29 (113656106): synaptosomal-associated protein 29 [K08509]
  si:ch73-234b20.5 (113639314): vesicle-associated membrane protein 8 isoform X1 [K08512]
  vamp8 (113639460): vesicle-associated membrane protein 8 [K08512]
  vamp7 (113635691): vesicle-associated membrane protein 7 [K08515]
  ctsz (113634461): cathepsin Z [K08568; EC 3.4.18.1]
  113645145: cathepsin Z [K08568; EC 3.4.18.1]
  tfe3a (113645837): transcription factor E3a isoform X2 [K09105]
  113637998: microphthalmia-associated transcription factor-like [K09455]
  mitfa (113643083): melanocyte inducing transcription factor a [K09455]
  113656960: microphthalmia-associated transcription factor-like [K09455]
  125140689: microphthalmia-associated transcription factor-like isoform X1 [K09455]
  gnptg (113652090): N-acetylglucosamine-1-phosphate transferase, gamma subunit [K10087]
  m6pr (113644154): cation-dependent mannose-6-phosphate receptor [K10089]
  tlr9 (113656076): toll-like receptor 9 [K10161]
  113642084: toll-like receptor 8 [K10170]
  si:dkey-192p21.6 (113636316): heparan-alpha-glucosaminide N-acetyltransferase [K10532; EC 2.3.1.78]
  hgsnat (113649174): heparan-alpha-glucosaminide N-acetyltransferase [K10532; EC 2.3.1.78]
  telo2 (113644866): telomere length regulation protein TEL2 homolog isoform X1 [K11137]
  113646146: AP-2 complex subunit alpha-2 isoform X2 [K11824]
  ap2a1 (113648528): AP-2 complex subunit alpha-1 isoform X1 [K11824]
  ap2b1 (113663364): AP-2 complex subunit beta [K11825]
  ap2m1b (113640508): AP-2 complex subunit mu-B isoform X1 [K11826]
  ap2m1a (113647121): AP-2 complex subunit mu-A isoform X1 [K11826]
  ap2s1 (113643592): AP-2 complex subunit sigma [K11827]
  slc17a5 (113636323): sialin isoform X1 [K12301]
  si:ch1073-513e17.1 (113661381): sialin isoform X1 [K12301]
  entpd4 (113646478): ectonucleoside triphosphate diphosphohydrolase 4 isoform X1 [K12305; EC 3.6.1.6]
  mfsd8l2 (113644034): major facilitator superfamily domain-containing protein 8 [K12307]
  mfsd8l1 (113649621): major facilitator superfamily domain-containing protein 8 isoform X1 [K12307]
  mfsd8 (113655058): major facilitator superfamily domain-containing protein 8 [K12307]
  glb1 (113643910): beta-galactosidase [K12309; EC 3.2.1.23]
  ctbs (113651651): di-N-acetylchitobiase [K12310; EC 3.2.1.-]
  man2b1 (113647037): lysosomal alpha-mannosidase [K12311; EC 3.2.1.24]
  gaa (113639523): lysosomal alpha-glucosidase [K12316; EC 3.2.1.20]
  gaa2 (113651735): lysosomal alpha-glucosidase [K12316; EC 3.2.1.20]
  asah1b (113635536): acid ceramidase [K12348; EC 3.5.1.23]
  asah1a (113635578): N-acylsphingosine amidohydrolase (acid ceramidase) 1a [K12348; EC 3.5.1.23]
  smpd1 (113644855): sphingomyelin phosphodiesterase [K12350; EC 3.1.4.12]
  cln6a (113660622): ceroid-lipofuscinosis neuronal protein 6 [K12359]
  cln8 (113641425): protein CLN8 [K12360]
  hexa (113660192): beta-hexosaminidase subunit alpha [K12373; EC 3.2.1.52]
  hexb (113663351): beta-hexosaminidase subunit beta isoform X1 [K12373; EC 3.2.1.52]
  psap (113655283): prosaposin isoform X1 [K12382]
  113655284: prosaposin-like isoform X5 [K12382]
  gm2a (113635820): ganglioside GM2 activator [K12383]
  scarb2a (113637630): lysosome membrane protein 2 [K12384]
  scarb2c (113640045): lysosome membrane protein 2 [K12384]
  scarb2b (113640048): lysosome membrane protein 2 [K12384]
  npc1 (113655522): NPC intracellular cholesterol transporter 1 [K12385]
  ctns (113657806): cystinosin [K12386]
  laptm4a (113650559): lysosomal-associated transmembrane protein [K12387]
  laptm4b (113661545): lysosomal-associated transmembrane protein [K12387]
  113645454: sortilin [K12388]
  sort1a (113648587): sortilin [K12388]
  sort1b (113655909): sortilin [K12388]
  cln3 (113652208): battenin [K12389]
  cln5 (113654350): ceroid-lipofuscinosis neuronal protein 5 [K12390]
  ap1g2 (113644098): AP-1 complex subunit gamma-like 2 [K12391]
  ap1g1 (113663254): AP-1 complex subunit gamma-1 isoform X2 [K12391]
  ap1b1 (113657438): AP-1 complex subunit beta-1 isoform X1 [K12392]
  ap1m2 (113634492): AP-1 complex subunit mu-2 isoform X1 [K12393]
  ap1m1 (113645315): AP-1 complex subunit mu-1 [K12393]
  ap1m3 (113647645): adaptor related protein complex 1 subunit mu 3 [K12393]
  113641870: AP-1 complex subunit sigma-2 isoform X2 [K12394]
  ap1s1 (113657499): AP-1 complex subunit sigma-1A isoform X1 [K12394]
  ap1s2 (113657877): AP-1 complex subunit sigma-2 isoform X1 [K12394]
  ap1s3b (113640673): AP-1 complex subunit sigma-3b isoform X1 [K12395]
  ap3d1 (113657687): AP-3 complex subunit delta-1 isoform X3 [K12396]
  ap3b1a (113646563): AP-3 complex subunit beta-1 [K12397]
  113659970: AP-3 complex subunit beta-2 isoform X2 [K12397]
  ap3m1 (113636267): AP-3 complex subunit mu-1 [K12398]
  ap3m2 (113657212): AP-3 complex subunit mu-2 [K12398]
  ap3s2 (113651909): AP-3 complex subunit sigma-2 isoform X1 [K12399]
  ap3s1 (113656229): AP-3 complex subunit sigma-1 isoform X1 [K12399]
  ap4e1 (113653891): AP-4 complex subunit epsilon-1 isoform X2 [K12400]
  ap4b1 (113650711): AP-4 complex subunit beta-1 isoform X1 [K12401]
  ap4m1 (113650228): AP-4 complex subunit mu-1 [K12402]
  ap4s1 (113659403): AP-4 complex subunit sigma-1 isoform X1 [K12403]
  gga1 (113634534): ADP-ribosylation factor-binding protein GGA1 [K12404]
  113636964: ADP-ribosylation factor-binding protein GGA2-like isoform X1 [K12404]
  gga3b (113650443): ADP-ribosylation factor-binding protein GGA3 isoform X1 [K12404]
  ctsa (113642895): lysosomal protective protein [K13289; EC 3.4.16.5]
  113659397: NPC intracellular cholesterol transporter 2 [K13443]
  sumf1 (113651653): formylglycine-generating enzyme [K13444; EC 1.8.3.7]
  tpcn2 (113646767): two pore calcium channel protein 2 [K14077]
  slc36a1 (113635983): proton-coupled amino acid transporter 1 isoform X1 [K14209]
  slc36a4 (113637935): proton-coupled amino acid transporter 4 [K14209]
  acp5b (113644681): tartrate-resistant acid phosphatase type 5 [K14379; EC 3.1.3.2]
  acp5a (113649255): tartrate-resistant acid phosphatase type 5 [K14379; EC 3.1.3.2]
  acp2 (113657110): lysosomal acid phosphatase [K14410; EC 3.1.3.2]
  125140890: lysosomal acid phosphatase [K14410; EC 3.1.3.2]
  slc15a4 (113640455): solute carrier family 15 member 4 isoform X1 [K14638]
  slc38a9 (113639321): sodium-coupled neutral amino acid transporter 9 isoform X1 [K14995]
  113635403: equilibrative nucleoside transporter 2 isoform X1 [K15014]
  slc29a3 (113645022): equilibrative nucleoside transporter 3 [K15014]
  slc29a1b (113646776): equilibrative nucleoside transporter 1 isoform X1 [K15014]
  slc29a1a (113655327): equilibrative nucleoside transporter 1a [K15014]
  slc29a2 (113662116): equilibrative nucleoside transporter 2 [K15014]
  tfeb (113641533): transcription factor EB isoform X1 [K15590]
  akt1s1 (113663912): uncharacterized protein akt1s1 [K16184]
  rraga (113635966): Ras-related GTP-binding protein A/B [K16185]
  rragca (113644560): Ras-related GTP-binding protein C/D [K16186]
  rragd (113651222): Ras-related GTP-binding protein C/D [K16186]
  rragcb (113660826): Ras-related GTP-binding protein C/D [K16186]
  lamtor5 (113656327): ragulator complex protein LAMTOR5 [K16344]
  bloc1s2 (113663984): biogenesis of lysosome-related organelles complex 1 subunit 2 [K16750]
  vps26bl (113645572): vacuolar protein sorting-associated protein 26B-like [K18466]
  vps26b (113660434): vacuolar protein sorting-associated protein 26B [K18466]
  vps26a (113661053): vacuolar protein sorting-associated protein 26A isoform X1 [K18466]
  vps29 (113646440): vacuolar protein sorting-associated protein 29 isoform X1 [K18467]
  vps35 (113660636): vacuolar protein sorting-associated protein 35 [K18468]
  ap5b1 (113657239): AP-5 complex subunit beta-1 [K19022]
  ap5m1 (113659496): AP-5 complex subunit mu-1 [K19023]
  ap5s1 (113639951): AP-5 complex subunit sigma-1 [K19024]
  ap5z1 (113650769): AP-5 complex subunit zeta-1 isoform X1 [K19025]
  spg11 (113639148): spatacsin [K19026]
  zfyve26 (113656091): zinc finger FYVE domain-containing protein 26 isoform X1 [K19027]
  113640468: uncharacterized protein LOC113640468 isoform X1 [K19363]
  litaf (113660401): lipopolysaccharide-induced tumor necrosis factor-alpha factor [K19363]
  si:dkeyp-75b4.8 (125139348): lipopolysaccharide-induced tumor necrosis factor-alpha factor [K19363]
  vps13c (113646131): vacuolar protein sorting-associated protein 13C isoform X1 [K19525]
  vps13a (113656269): vacuolar protein sorting-associated protein 13A isoform X1 [K19525]
  snapin (113662775): SNARE-associated protein Snapin [K20002]
  osbpl2b (113641865): oxysterol-binding protein-related protein 2b isoform X1 [K20174]
  osbpl1a (113650470): oxysterol-binding protein-related protein 1 isoform X1 [K20174]
  osbpl2a (113658270): oxysterol-binding protein-related protein 2 [K20174]
  113658422: oxysterol-binding protein-related protein 2 [K20174]
  vps11 (113645322): vacuolar protein sorting-associated protein 11 homolog [K20179]
  vps16 (113651114): vacuolar protein sorting-associated protein 16 homolog isoform X1 [K20180]
  vps18 (113658052): vacuolar protein sorting-associated protein 18 homolog [K20181]
  vps33a (113642314): vacuolar protein sorting-associated protein 33A isoform X1 [K20182]
  vps39 (113659666): vam6\/Vps39-like protein [K20183]
  vps41 (113660104): vacuolar protein sorting-associated protein 41 homolog [K20184]
  bloc1s1 (113639055): biogenesis of lysosome-related organelles complex 1 subunit 1 [K20185]
  bloc1s3 (113649108): biogenesis of lysosome-related organelles complex 1 subunit 3 [K20186]
  bloc1s5 (113659664): biogenesis of lysosome-related organelles complex 1 subunit 5 isoform X1 [K20187]
  bloc1s6 (113650483): biogenesis of lysosome-related organelles complex 1 subunit 6 isoform X1 [K20188]
  dtnbp1a (113647408): dysbindin-A isoform X1 [K20189]
  dtnbp1b (113659013): dystrobrevin binding protein 1b isoform X1 [K20189]
  lamtor1 (113637925): ragulator complex protein LAMTOR1 [K20397]
  lamtor2 (113649700): ragulator complex protein LAMTOR2 [K20398]
  lamtor4 (113645450): ragulator complex protein LAMTOR4 [K20399]
  deptor (113644447): DEP domain-containing mTOR-interacting protein isoform X3 [K20402]
  tti1 (113655228): TELO2-interacting protein 1 homolog [K20403]
  113641436: oxysterol-binding protein 1 isoform X1 [K20456]
  osbpl7 (113638982): oxysterol-binding protein-related protein 7 [K20463]
  osbpl3b (113644357): oxysterol-binding protein-related protein 3 isoform X2 [K20463]
  osbpl3a (113649593): oxysterol-binding protein-related protein 3a [K20463]
  113649631: oxysterol-binding protein-related protein 6-like [K20463]
  osbpl6 (113654219): oxysterol-binding protein-related protein 6 isoform X1 [K20463]
  osbpl5 (113660048): oxysterol-binding protein-related protein 5 [K20464]
  kxd1 (113635914): kxDL motif-containing protein 1 [K20818]
  borcs5 (113635998): BLOC-1-related complex subunit 5 [K20819]
  borcs6 (113634858): BLOC-1 related complex subunit 6 [K20820]
  borcs7 (113636293): BLOC-1-related complex subunit 7 [K20821]
  borcs8 (113657828): BLOC-1-related complex subunit 8 isoform X1 [K20822]
  slc11a2 (113639049): natural resistance-associated macrophage protein 2 [K21398]
  fig4a (113662386): phosphatidylinositol 3,5-bisphosphate 5-phosphatase [K22913; EC 3.1.3.-]
  plekhm1 (113653568): pleckstrin homology domain-containing family M member 1 [K23282]
  ostm1 (113643386): osteopetrosis-associated transmembrane protein 1 [K23863]
  dmxl2 (113640935): dmX-like protein 2 isoform X1 [K24155]
  dmxl1 (113656212): dmX-like protein 1 isoform X2 [K24155]
  rogdi (113659227): protein rogdi [K24628]
  113662851: WD repeat-containing protein 7 isoform X1 [K24738]
  tmem175 (113653301): endosomal\/lysosomal potassium channel TMEM175 [K24915]
  ncoa7b (113662387): nuclear receptor coactivator 7 isoform X1 [K25442]
  si:ch211-15d5.11 (125146097): nuclear receptor coactivator 7 isoform X1 [K25442]
  lyset (113643325): transmembrane protein 251 [K26747]
  gpr155b (113651197): integral membrane protein GPR155 isoform X1 [K28455]
  gpr155a (113654237): integral membrane protein GPR155 [K28455]
  lamp5 (113644735): lysosome-associated membrane glycoprotein 5 [K28774]
